Coenzyme metabolism > tetrahydrofolate metabolism > pterin biosynthesis
Brassica napus, MapMan bin assignment (PLAZA 5.0)

Identifier: 7.5.2
Parent bin: Coenzyme metabolism > tetrahydrofolate metabolism
Child terms with annotated genes: Coenzyme metabolism > tetrahydrofolate metabolism > pterin biosynthesis > GTP-cyclohydrolase (GCH1) (7); Coenzyme metabolism > tetrahydrofolate metabolism > pterin biosynthesis > Nudix-type hydrolase (3); Coenzyme metabolism > tetrahydrofolate metabolism > pterin biosynthesis > dihydroneopterin aldolase (3)

Coenzyme metabolism > tetrahydrofolate metabolism > pterin biosynthesis > GTP-cyclohydrolase (GCH1) (7):
A02p37600, A05p40950, A05p40970, BNapus_Darmor_BZH_scaffold_109p00160, C02p56690, C05p60080, C05p60090

Coenzyme metabolism > tetrahydrofolate metabolism > pterin biosynthesis > Nudix-type hydrolase (3):
C02p25170 A02p15320 C04p37630

Coenzyme metabolism > tetrahydrofolate metabolism > pterin biosynthesis > dihydroneopterin aldolase (3):
A05p37580, A05p37590, C05p56150
